# Photosynthesis > photophosphorylation > photosystem I > LHC-I complex > component LHCa4

Organism: Hordeum vulgare
Source: MapMan bin assignment (PLAZA 5.0)

Genes assigned to this bin (1):
- Horvu_MOREX_5H01G380600

Identifier: 1.1.4.1.4
Parent bin: Photosynthesis > photophosphorylation > photosystem I > LHC-I complex
